A KEGG organism pathway
Organism: Meriones unguiculatus (Mongolian gerbil) (Eukaryotes > Animals > Mammals > Rodents)
Genes are placed on KEGG's reference pathway by orthology. The organism may not use every step.

Reaction sequence 1:
Step 1: Lactosylceramide => GM3. CMP-N-acetylneuraminate + Lactosylceramide <=> CMP + GM3 (R05937, EC 2.4.3.9). Catalysed by lactosylceramide alpha-2,3-sialyltransferase (sialyltransferase 9): St3gal5 (110558892).
Step 2: GM3 => GD3. CMP-N-acetylneuraminate + GM3 <=> CMP + GD3 (R05940, EC 2.4.3.8). Catalysed by alpha-N-acetylneuraminate alpha-2,8-sialyltransferase (sialyltransferase 8A): St8sia1 (110560539).
Step 3: GD3 => GT3. CMP-N-acetylneuraminate + GD3 <=> CMP + GT3 (R05947, EC 2.4.3.8). Catalysed by alpha-N-acetyl-neuraminate alpha-2,8-sialyltransferase (sialyltransferase 8E): St8sia5 (110564808); alpha-N-acetylneuraminate alpha-2,8-sialyltransferase (sialyltransferase 8A): St8sia1.

Further reactions:
* Lactosylceramide => GA2. UDP-N-acetyl-D-galactosamine + Lactosylceramide <=> UDP + GA2 (R05938, EC 2.4.1.92). Catalysed by (N-Acetylneuraminyl)-galactosylglucosylceramide N-acetylgalactosaminyltransferase: B4galnt1 (110561316).
* GA2 => Asialo-GM1. UDP-D-galactose + GA2 <=> UDP + Asialo-GM1 (R05956, EC 2.4.1.62). Catalysed by ganglioside galactosyltransferase: B3galt4 (110543490).
* Asialo-GM1 => GM1b. CMP-N-acetylneuraminate + Asialo-GM1 <=> CMP + GM1b (R05957, EC 2.4.3.2). Catalysed by beta-galactoside alpha-2,3-sialyltransferase (sialyltransferase 4A): St3gal1 (110563938); beta-galactoside alpha-2,3-sialyltransferase (sialyltransferase 4B): St3gal2 (110546022).
* GM1b => GD1c. CMP-N-acetylneuraminate + GM1b <=> CMP + GD1c (R05958). Catalysed by alpha-N-acetyl-neuraminate alpha-2,8-sialyltransferase (sialyltransferase 8E): St8sia5.
* GM1b => GD1a. CMP-N-acetylneuraminate + GM1b <=> CMP + GD1a (R05959, EC 2.4.3.7). Catalysed by N-acetylgalactosaminide alpha-2,6-sialyltransferase (sialyltransferase 7C): St6galnac3 (110552864); N-acetylgalactosaminide alpha-2,6-sialyltransferase (sialyltransferase 7D): St6galnac4 (110562585); N-acetylgalactosaminide alpha-2,6-sialyltransferase (sialyltransferase 7E): St6galnac5 (110557426); N-acetylgalactosaminide alpha-2,6-sialyltransferase (sialyltransferase 7F): St6galnac6 (110562719).
* GM3 => GM2. UDP-N-acetyl-D-galactosamine + GM3 <=> UDP + GM2 (R05939, EC 2.4.1.92). Catalysed by (N-Acetylneuraminyl)-galactosylglucosylceramide N-acetylgalactosaminyltransferase: B4galnt1.
* GM2 => GM1. UDP-D-galactose + GM2 <=> UDP + GM1 (R05941, EC 2.4.1.62). Catalysed by ganglioside galactosyltransferase: B3galt4.
* GM1 => GD1a. CMP-N-acetylneuraminate + GM1 <=> CMP + GD1a (R05942, EC 2.4.3.2). Catalysed by beta-galactoside alpha-2,3-sialyltransferase (sialyltransferase 4A): St3gal1; beta-galactoside alpha-2,3-sialyltransferase (sialyltransferase 4B): St3gal2.
* GD1a => GT1a. CMP-N-acetylneuraminate + GD1a <=> CMP + GT1a (R05943, EC 2.4.3.-). Catalysed by alpha-N-acetyl-neuraminate alpha-2,8-sialyltransferase (sialyltransferase 8E): St8sia5.
* GD1a => GT1aalpha. CMP-N-acetylneuraminate + GD1a <=> CMP + GT1aalpha (R05945). Catalysed by N-acetylgalactosaminide alpha-2,6-sialyltransferase (sialyltransferase 7F): St6galnac6.
* GM1 => GM2. GM1 + H2O <=> GM2 + D-Galactose (R06010, EC 3.2.1.23). Catalysed by beta-galactosidase: Glb1 (110547909).
* GM2 => GM3. GM2 + H2O <=> GM3 + N-Acetyl-D-galactosamine (R06004, EC 3.2.1.52). Catalysed by hexosaminidase: Hexa (110549565), Hexb (110550017).
* GD3 => GD2. UDP-N-acetyl-D-galactosamine + GD3 <=> UDP + GD2 (R05946, EC 2.4.1.92). Catalysed by (N-Acetylneuraminyl)-galactosylglucosylceramide N-acetylgalactosaminyltransferase: B4galnt1.
* GD2 => GD1b. UDP-D-galactose + GD2 <=> UDP + GD1b (R05948, EC 2.4.1.62). Catalysed by ganglioside galactosyltransferase: B3galt4.
* GD1b => GT1b. CMP-N-acetylneuraminate + GD1b <=> CMP + GT1b (R05949, EC 2.4.3.2). Catalysed by beta-galactoside alpha-2,3-sialyltransferase (sialyltransferase 4A): St3gal1; beta-galactoside alpha-2,3-sialyltransferase (sialyltransferase 4B): St3gal2.
* GT1b => GQ1b. CMP-N-acetylneuraminate + GT1b <=> CMP + GQ1b (R05950, EC 2.4.99.-). Catalysed by alpha-N-acetyl-neuraminate alpha-2,8-sialyltransferase (sialyltransferase 8E): St8sia5.
* GT1b => GQ1balpha. CMP-N-acetylneuraminate + GT1b <=> CMP + GQ1balpha (R05951). Catalysed by N-acetylgalactosaminide alpha-2,6-sialyltransferase (sialyltransferase 7F): St6galnac6.
* GT3 => GT2. UDP-N-acetyl-D-galactosamine + GT3 <=> UDP + GT2 (R05952, EC 2.4.1.92). Catalysed by (N-Acetylneuraminyl)-galactosylglucosylceramide N-acetylgalactosaminyltransferase: B4galnt1.
* GT2 => GT1c. UDP-D-galactose + GT2 <=> UDP + GT1c (R05953, EC 2.4.1.62). Catalysed by ganglioside galactosyltransferase: B3galt4.

Other genes on the map:
* Slc33a1 (110564227): acetyl-coenzyme A transporter 1 isoform X1 [K03372; EC 2.3.1.-]

Name of this pathway: Glycosphingolipid biosynthesis - ganglio series - Meriones unguiculatus (Mongolian gerbil)
KEGG pathway mun00604
Class: Metabolism > Glycan biosynthesis and metabolism

Modules complete in this genome:
* Glycosphingolipid biosynthesis, ganglio series, LacCer => GT3 (M00069)
